Pantothenate biosynthesis III

Organism: Nymphaea colorata
Source: Plant Reactome R-NCO-1119568; GO: pantothenate biosynthetic process (GO:0015940)

Inferred computationally, by protein orthology, from the curated rice pathway; names of forms and residue numbers follow that pathway's proteins.

Part of: Cofactor biosyntheses

Steps:

Step 1. pantoyl lactone+beta-alanine->pantothenate
Reaction: pantoyl lactone + b-Ala => PanK
Compartment: cytosol
Enzyme or catalyst: NC12G0186770, pantoate-beta-alanine ligase activity (EC 6.3.2.1)
Where:
  pantoyl lactone = (R)-pantolactone
  b-Ala = beta-alanine zwitterion
  PanK = (R)-pantothenate
Leads on, in another pathway, to: Pantothenate kinase (in Pantothenate and coenzyme A biosynthesis III)

Participating genes (1): NC12G0186770